2754726.3 (emmamglass/ProbioticsAndWomensHealth): Tyrosine metabolism
Organism: Corynebacterium haematomassiliense
5 reactions and 6 genes.
The model file names no subsystems; reactions are grouped by the subsystem or pathway that their identifiers have in BiGG, VMH, KEGG or MetaCyc, so a group may be only a fragment of its pathway.
Gene identifiers with a prefix, such as mtv:RVBD_0781, appear to be sequence matches in KEGG and can belong to other species.

1. 3,4-Dihydroxy-L-Phenylalanine:Oxygen 4,5-Oxidoreductase (Recyclizing) (rxn01494_c), EC 1.13.11.-, 1.13.11.29
   O2 + L-Dopa => 4-(L-Alanin-3-yl)-2-hydroxy-cis,cis-muconate 6-semialdehyde + H+  (cytosol)
   Genes: mtv:RVBD_0781

2. 3,4-Dihydroxyphenylglycolaldehyde Reductase (rxn38318_c), EC 1.1.1.1
   3,4-Dihydroxymandelaldehyde + NADH + H+ <=> 3,4-Dihydroxyphenylethyleneglycol + NAD  (cytosol)
   Genes: bww:bwei_1429 or std:SPPN_10495 or ret:RHE_CH00460

3. 5-Oxopent-3-ene-1,2,5-tricarboxylate carboxy-lyase (rxn03041_c), EC 4.1.1.68
   5-Carboxy-2-oxohept-3-enedioate + H+ => 2-Hydroxyhepta-2,4-dienedioate + CO2  (cytosol)
   Genes: sti:Sthe_2803

4. rxn02885 (rxn02885_c), EC 5.3.2.M1, 5.3.3.-
   2-Oxohept-3-enedioate <=> 2-Hydroxyhepta-2,4-dienedioate  (cytosol)
   Genes: sti:Sthe_2803

5. 3-Fumarylpyruvate Fumarylhydrolase (rxn00801_c), EC 3.7.1.-, 3.7.1.20, 3.7.1.5
   3-Fumarylpyruvate + H2O => Pyruvate + H+ + Fumarate  (cytosol)
   Genes: cuv:CUREI_04035